TGF-beta receptor signaling activates SMADs

Organism: Rattus norvegicus
Source: Reactome R-RNO-2173789; GO: transforming growth factor beta receptor signaling pathway (GO:0007179)

Inferred computationally, by protein orthology, from the curated human pathway; names of forms and residue numbers follow that pathway's proteins.

Part of: Signaling by TGF-beta Receptor Complex
Child pathways:
- Downregulation of TGF-beta receptor signaling

PMID: 9346966, 8242743, 15350224, 21423151, 9865696, 8980228, 15564041, 11100470, 9311995, 7737999, 11779505, 1333888, 9670020, 20207738, 12482908, 9233797, 8047140, 7693660, 8947046, 18243111

Steps, following the curated links (steps without a link are placed after those that make their inputs):

Step 1: Dimeric TGFB1 binds to TGFBR2 homodimer
Equation: 2 TGFBR2 [plasma membrane] + Dimeric TGFB1 [extracellular region] -> Dimeric TGFB1:TGFBR2 homodimer [plasma membrane]
Activated by: TGFB1,TGFB2:TGFBR3:TGFBR2 [plasma membrane]
Inhibited by: TGFBR3(1-783):TGFB1,TGFB2 [extracellular region]
Where:
  Dimeric TGFB1 = complex of 2 TGFB1
  Dimeric TGFB1:TGFBR2 homodimer = complex of Dimeric TGFB1, TGFBR2 homodimer
  TGFBR2 homodimer = complex of 2 TGFBR2
  TGFBR3(1-783):TGFB1,TGFB2 = complex of TGFBR3(21-851), TGFB1,TGFB2
  TGFB1,TGFB2 = any of TGFB1, TGFB2
  TGFB1,TGFB2:TGFBR3:TGFBR2 = complex of TGFBR2, TGFB1,TGFB2:TGFBR3
  TGFB1,TGFB2:TGFBR3 = complex of Tgfbr3, TGFB1,TGFB2
PMID: 19720988, 8242743, 8391934, 1333888, 8106553, 7693660
Leads to: step 2

Step 2: TGFBR2 recruits TGFBR1
Equation: Dimeric TGFB1:TGFBR2 homodimer [plasma membrane] + 2 TGFBR1:FKBP1A [plasma membrane] -> 2 FKBP1A [cytosol] + TGFB1:TGFBR2:TGFBR1 [plasma membrane]
Activated by: TGFB1,TGFB2:TGFBR3:TGFBR2 [plasma membrane]
Where:
  TGFBR1:FKBP1A = complex of FKBP1A, TGFBR1
  TGFB1:TGFBR2:TGFBR1 = complex of Dimeric TGFB1, TGFBR1 homodimer, TGFBR2 homodimer
  TGFBR1 homodimer = complex of 2 TGFBR1
PMID: 8242743, 8391934, 1333888, 9233797, 20625381, 7693660, 11323414
Leads to: step 3

Step 3: TGFBR2 phosphorylates TGFBR1
Equation: 12 ATP [cytosol] + TGFB1:TGFBR2:TGFBR1 [plasma membrane] -> TGFB1:TGFBR2:p-TGFBR1 [plasma membrane] + 12 ADP [cytosol]
Catalyst: TGFB1:TGFBR2:TGFBR1 [plasma membrane], transforming growth factor beta receptor activity, type II (active unit: TGFBR2 homodimer) (EC 2.7.11.30)
Where:
  TGFB1:TGFBR2:p-TGFBR1 = complex of p-TGFBR1, Dimeric TGFB1, TGFBR2 homodimer
  p-TGFBR1 = complex of 2 p-4S,T185,T186-TGFBR1 (Tgfbr1)
  p-4S,T185,T186-TGFBR1 (Tgfbr1): with O-phospho-L-serine at 165, O-phospho-L-threonine at 185, O-phospho-L-threonine at 186, O-phospho-L-serine at 187, O-phospho-L-serine at 189, O-phospho-L-serine at 191
PMID: 18469808, 8047140, 8947046
Leads to: step 4

Step 4: An anchoring protein, ZFYVE9 (SARA), recruits SMAD2/3
Equation: TGFB1:TGFBR2:p-TGFBR1 [plasma membrane] + SMAD2,3 [cytosol] + ZFYVE9-1 [early endosome membrane] -> TGFB1:p-TGFBR:ZFYVE9:SMAD2/3 [early endosome membrane]
Where:
  SMAD2,3 = any of SMAD2, SMAD3
  TGFB1:p-TGFBR:ZFYVE9:SMAD2/3 = complex of SMAD2,3, ZFYVE9-1, p-TGFBR1, Dimeric TGFB1, TGFBR2 homodimer
PMID: 9865696
Leads to: step 5

Step 5: Activated type I receptor phosphorylates SMAD2/3 directly
Equation: 2 ATP [cytosol] + TGFB1:p-TGFBR:ZFYVE9:SMAD2/3 [early endosome membrane] -> TGFB1:p-TGFBR:ZFYVE9:p-2S-SMAD2,3 [early endosome membrane] + 2 ADP [cytosol]
Catalyst: TGFB1:p-TGFBR:ZFYVE9:SMAD2/3 [early endosome membrane], transmembrane receptor protein serine/threonine kinase activity (active unit: p-TGFBR1) (EC 2.7.11.30)
Where:
  TGFB1:p-TGFBR:ZFYVE9:p-2S-SMAD2,3 = complex of p-S465,467-SMAD2,p-S423,425-SMAD3, ZFYVE9-1, p-TGFBR1, Dimeric TGFB1, TGFBR2 homodimer
  p-S465,467-SMAD2,p-S423,425-SMAD3 = any of p-S465,S467-SMAD2 (Smad2), p-S423,S425-SMAD3 (Smad3)
  p-S465,S467-SMAD2 (Smad2): with O-phospho-L-serine at 465, O-phospho-L-serine at 467
  p-S423,S425-SMAD3 (Smad3): with O-phospho-L-serine at 423, O-phospho-L-serine at 425
PMID: 11100470
Leads to: step 6

Step 6: Phosphorylated SMAD2/3 dissociates from TGFBR
Equation: TGFB1:p-TGFBR:ZFYVE9:p-2S-SMAD2,3 [early endosome membrane] -> p-S465,467-SMAD2,p-S423,425-SMAD3 [cytosol] + TGFB1:p-TGFBR:ZFYVE9 [early endosome membrane]
Where:
  TGFB1:p-TGFBR:ZFYVE9 = complex of ZFYVE9-1, p-TGFBR1, Dimeric TGFB1, TGFBR2 homodimer
PMID: 9311995, 9346966, 15350224, 8980228
Leads to: step 7
Leads on, in another pathway, to: PMEPA1 sequesters phosphorylated SMAD2/3 (in Downregulation of TGF-beta receptor signaling); MTMR4 binds phosphorylated SMAD2/3 (in Downregulation of TGF-beta receptor signaling)

Step 7: Phosphorylated SMAD2 and SMAD3 form a complex with SMAD4
Equation: 3 p-S465,467-SMAD2,p-S423,425-SMAD3 + 3 SMAD4 -> p-2S-SMAD2,3:SMAD4
Location: cytosol
Where:
  p-2S-SMAD2,3:SMAD4 = any of p-2S-SMAD2:p-2S-SMAD2:SMAD4, p-2S-SMAD2:p-2S-SMAD3:SMAD4, p-2S-SMAD3:p-2S-SMAD3:SMAD4
  p-2S-SMAD2:p-2S-SMAD2:SMAD4 = complex of SMAD4, 2 p-S465,S467-SMAD2 (Smad2)
  p-2S-SMAD2:p-2S-SMAD3:SMAD4 = complex of SMAD4, p-S465,S467-SMAD2 (Smad2), p-S423,S425-SMAD3 (Smad3)
  p-2S-SMAD3:p-2S-SMAD3:SMAD4 = complex of SMAD4, 2 p-S423,S425-SMAD3 (Smad3)
PMID: 9311995, 11779503, 15350224, 11779505, 9670020, 17272273
Follows, from another pathway: Phosphorylation of SMAD2,3 by Activin:Activin Receptor (in Signaling by Activin)
Leads on, in another pathway, to: WWTR1 binds SMAD2/3:SMAD4 heterotrimer (in SMAD2/SMAD3:SMAD4 heterotrimer regulates transcription); The SMAD2/3:SMAD4 complex transfers to the nucleus (in SMAD2/SMAD3:SMAD4 heterotrimer regulates transcription)

Step 8: Latent TGF-beta-1 is cleaved by FURIN
Equation: Pre-TGFB1 complex -> TGF-beta-1:LAP1
Location: Golgi lumen
Catalyst: FURIN [Golgi membrane], serine-type endopeptidase activity (EC 3.4.21.-)
Where:
  Pre-TGFB1 complex = complex of 2 TGFB1(30-390)
  TGF-beta-1:LAP1 = complex of TGFB1 homodimer, 2 TGFB1(30-278)
  TGFB1 homodimer = complex of 2 TGFB1
PMID: 11141505, 7737999, 12482908, 11390472
Leads to: step 9

Step 9: Secretion and activation of the latent large complex of TGF-beta-1
Equation: TGF-beta-1:LAP1 [Golgi lumen] -> TGFB1:LAP1 [extracellular region]
Where:
  TGFB1:LAP1 = complex of 2 TGFB1(30-278), Dimeric TGFB1
PMID: 12482908, 15564041

Step 10: LTBP4 binds TGF-Beta-1
Equation: LTBP4 + TGFB1:LAP1 -> LTBP4:TGFB1:LAP1
Location: extracellular region
Where:
  LTBP4:TGFB1:LAP1 = complex of LTBP4, TGFB1:LAP1
PMID: 15307633, 19349279, 19513754, 10930463, 21900405, 12429738, 8756760, 10646116, 18585707

Step 11: LTBP1, LTBP3 bind TGF-Beta
Equation: 3 LTBP1, LTBP3 + TGFB:LAP -> LTBP1,LTBP3:TGFB:LAP
Location: extracellular region
Where:
  LTBP1, LTBP3 = any of LTBP1, LTBP3
  TGFB:LAP = any of TGFB1:LAP1, TGFB2:LAP2, TGFB3:LAP3
  TGFB2:LAP2 = complex of 2 TGFB2, 2 TGFB2(21-302)
  TGFB3:LAP3 = complex of 2 TGFB3(24-300), 2 TGFB3
  LTBP1,LTBP3:TGFB:LAP = any of LTBP1,LTBP3:TGFB1:LAP1, LTBP1,LTBP3:TGFB2:LAP2, LTBP1,LTBP3:TGFB3:LAP3
  LTBP1,LTBP3:TGFB1:LAP1 = complex of LTBP1, LTBP3, TGFB1:LAP1
  LTBP1,LTBP3:TGFB2:LAP2 = complex of LTBP1, LTBP3, TGFB2:LAP2
  LTBP1,LTBP3:TGFB3:LAP3 = complex of LTBP1, LTBP3, TGFB3:LAP3
PMID: 15307633, 19349279, 10930463, 19513754, 21900405, 12429738, 8756760, 10646116, 18585707, 21175431
Leads to: step 12

Step 12: Latent TGF-beta-1 binds integrins
Equation: LTBP1:TGFB1:LAP1 [extracellular region] + LAP1 binding-integrins [plasma membrane] -> LTBP1:TGFB1:LAP1:LAP1-binding integrins [plasma membrane]
Where:
  LTBP1:TGFB1:LAP1 = complex of LTBP1, TGFB1:LAP1
  LAP1 binding-integrins = any of Integrin alphaVbeta1, Integrin alphaVbeta3, Integrin alphaVbeta5, Integrin alphaVbeta6, Integrin alphaVbeta8, Integrin alpha8beta1
  Integrin alphaVbeta1 = complex of ITGB1, ITGAV(31-1048)
  Integrin alphaVbeta3 = complex of ITGB3, ITGAV(31-1048)
  Integrin alphaVbeta5 = complex of A0A8I6AQL1, ITGAV(31-1048)
  Integrin alphaVbeta6 = complex of ITGB6, ITGAV(31-1048)
  Integrin alphaVbeta8 = complex of ITGB8, ITGAV(31-1048)
  Integrin alpha8beta1 = complex of ITGB1, ITGA8(39-1063)
  LTBP1:TGFB1:LAP1:LAP1-binding integrins = complex of LTBP1, LAP1 binding-integrins, TGFB1:LAP1
PMID: 11970960, 9725916, 12358597, 16877343, 12415008, 10025398

Step 13: CBL binds TGFBR2
Equation: CBL [cytosol] + TGFBR2 [plasma membrane] -> TGFBR2:CBL [plasma membrane]
Where:
  TGFBR2:CBL = complex of CBL, TGFBR2
PMID: 23290524
Leads to: step 14

Step 14: CBL neddylates TGFBR2
Equation: TGFBR2:CBL [plasma membrane] + 2 NEDD8-AcM-UBE2M [cytosol] -> 2 AcM-UBE2M (Chmp2a) [cytosol] + CBL [cytosol] + NEDD8-K556,K567-TGFBR2 (Tgfbr2) [plasma membrane]
Catalyst: TGFBR2:CBL [plasma membrane], ubiquitin-protein transferase activity (EC 6.3.2.19)
Where:
  NEDD8-AcM-UBE2M = complex of C111-AcM-UBE2M-G76-NEDD8, G76-NEDD8-C111-AcM-UBE2M (Chmp2a)
  C111-AcM-UBE2M-G76-NEDD8: with S-(glycyl)-L-cysteine (Cys-Gly) at 76
  G76-NEDD8-C111-AcM-UBE2M (Chmp2a): with S-(glycyl)-L-cysteine (Cys-Gly) at 111, N-acetyl-L-methionine at 1
  AcM-UBE2M (Chmp2a): with N-acetyl-L-methionine at 1
  NEDD8-K556,K567-TGFBR2 (Tgfbr2): with neddylated lysine at 556, neddylated lysine at 567
PMID: 23290524

Step 15: Latent TGF-beta-3 binds integrins
Equation: LAP3-binding integrins [plasma membrane] + TGFB3:LAP3 [extracellular region] -> TGF-beta-3:LAP3:LAP3-binding integrins [plasma membrane]
Where:
  LAP3-binding integrins = any of Integrin alphaVbeta1, Integrin alphaVbeta3, Integrin alphaVbeta5, Integrin alphaVbeta6, Integrin alphaVbeta8
  TGF-beta-3:LAP3:LAP3-binding integrins = complex of LAP3-binding integrins, TGFB3:LAP3
PMID: 12358597, 21646718

Step 16: Fibrillin-1 binds latent TGF-beta
Equation: LTBPs + Fibrillin-1 -> LTBPs:Fibrillin-1
Location: extracellular region
Where:
  LTBPs = any of LTBP1, LTBP4, LTBP2, LTBP3
  LTBPs:Fibrillin-1 = complex of LTBPs, Fibrillin-1
PMID: 15307633, 19349279, 19513754, 12429738, 10646116, 8756760, 18585707

Members (sub-pathways included) (37): A0A8I6AQL1, Bambi, Cbl, Chmp2a, D4A4T0, Fkbp1a, Furin, Itga8, Itgav, Itgb1, Itgb3, Itgb6, Itgb8, Ltbp1, Ltbp2, Ltbp3, Ltbp4, M0RCH9, Mtmr4, Nedd8, Rps27a, Smad2, Smad3, Smad4, Smad7, Smurf2, Strap, Tgfb1, Tgfb2, Tgfb3, Tgfbr1, Tgfbr2, Tgfbr3, Uba52, Ubb, Ubc, Zfyve9